# Chromatin organisation > nucleosome remodeling > SWR1 chromatin remodeling complex > component SWC2

Organism: Punica granatum
Source: MapMan bin assignment (PLAZA 5.0)

Genes assigned to this bin (1):
- PGR142G0052

Identifier: 12.4.4.2
Parent bin: Chromatin organisation > nucleosome remodeling > SWR1 chromatin remodeling complex
